Butanoate metabolism - Clostridium estertheticum
KEGG pathway ceu00650
Organism: Clostridium estertheticum (Prokaryotes > Bacteria > Clostridia > Clostridium)
Genes are placed on KEGG's reference pathway by orthology. The organism may not use every step.
Class: Metabolism > Carbohydrate metabolism

Reactions:
* Acetyl-CoA <=> Acetoacetyl-CoA. 2 Acetyl-CoA <=> CoA + Acetoacetyl-CoA (R00238, EC 2.3.1.9). Catalysed by acetyl-CoA C-acetyltransferase: A7L45_02400, A7L45_14970.
* 4-Aminobutanoate <=> Succinate semialdehyde. 4-Aminobutanoate + 2-Oxoglutarate <=> Succinate semialdehyde + L-Glutamate (R01648, EC 2.6.1.19). Catalysed by 4-aminobutyrate aminotransferase / (S)-3-amino-2-methylpropionate transaminase / 5-aminovalerate transaminase: A7L45_11945.
* Acetoacetyl-CoA <=> Acetoacetate. Acetoacetyl-CoA + Acetate <=> Acetoacetate + Acetyl-CoA (R01359, EC 2.8.3.8). Catalysed by acetate CoA/acetoacetate CoA-transferase alpha subunit: A7L45_04280; acetate CoA/acetoacetate CoA-transferase beta subunit: A7L45_03220, A7L45_04285.
* Pyruvate => Acetyl-CoA. Acetyl-CoA + Formate <=> CoA + Pyruvate (R00212, EC 2.3.1.54). Catalysed by formate C-acetyltransferase: A7L45_19155.
* Pyruvate => (S)-2-Acetolactate. (S)-2-Acetolactate + CO2 <=> 2 Pyruvate (R00226, EC 2.2.1.6). Catalysed by acetolactate synthase I/II/III large subunit: A7L45_03635, A7L45_09405, A7L45_16690, A7L45_17190; acetolactate synthase I/III small subunit: A7L45_09410, A7L45_16700.
* (R)-Acetoin <=> (R,R)-Butane-2,3-diol. (R,R)-Butane-2,3-diol + NAD+ <=> (R)-Acetoin + NADH + H+ (R02946, EC 1.1.1.4). Catalysed by (R,R)-butanediol dehydrogenase / meso-butanediol dehydrogenase / diacetyl reductase: A7L45_04245.
* Diacetyl => (R)-Acetoin. (R)-Acetoin + NAD+ <=> Diacetyl + NADH + H+ (R02855, EC 1.1.1.303). Catalysed by (R,R)-butanediol dehydrogenase / meso-butanediol dehydrogenase / diacetyl reductase: A7L45_04245.
* Pyruvate => Acetyl-CoA. 2 Reduced ferredoxin + Acetyl-CoA + CO2 + 2 H+ <=> 2 Oxidized ferredoxin + Pyruvate + CoA (R01196, EC 1.2.7.1). Catalysed by pyruvate-ferredoxin/flavodoxin oxidoreductase: A7L45_05760, A7L45_09465, A7L45_14490, A7L45_14980.
* Butanal => Butanoyl-CoA. Butanal + CoA + NAD+ <=> Butanoyl-CoA + NADH + H+ (R01172, EC 1.2.1.10). Catalysed by acetaldehyde dehydrogenase / alcohol dehydrogenase: A7L45_07240, A7L45_08380.
* Butanoyl-CoA <=> Butanoylphosphate. Butanoyl-CoA + Orthophosphate <=> CoA + Butanoylphosphate (R01174, EC 2.3.1.19). Catalysed by phosphate butyryltransferase: A7L45_20675.
* Butanoyl-CoA => Crotonoyl-CoA. Butanoyl-CoA + FAD <=> FADH2 + Crotonoyl-CoA (R01175, EC 1.3.8.1). Catalysed by butyryl-CoA dehydrogenase: A7L45_01605, A7L45_02330, A7L45_09165.
* Butanoyl-CoA <=> Butanoic acid. Butanoyl-CoA + Acetate <=> Butanoic acid + Acetyl-CoA (R01179, EC 2.8.3.8). Catalysed by acetate CoA/acetoacetate CoA-transferase alpha subunit: A7L45_04280; acetate CoA/acetoacetate CoA-transferase beta subunit: A7L45_03220, A7L45_04285.
* Butanoic acid <=> Butanoylphosphate. ATP + Butanoic acid <=> ADP + Butanoylphosphate (R01688, EC 2.7.2.7). Catalysed by butyrate kinase: A7L45_20670.
* Crotonoyl-CoA <=> (S)-3-Hydroxybutanoyl-CoA. (S)-3-Hydroxybutanoyl-CoA <=> Crotonoyl-CoA + H2O (R03026, EC 4.2.1.150). Catalysed by short-chain-enoyl-CoA hydratase: A7L45_01600, A7L45_09170.
* (S)-3-Hydroxybutanoyl-CoA <=> Acetoacetyl-CoA. (S)-3-Hydroxybutanoyl-CoA + NADP+ <=> Acetoacetyl-CoA + NADPH + H+ (R01976, EC 1.1.1.157). Catalysed by 3-hydroxybutyryl-CoA dehydrogenase: A7L45_01620.
* (R)-3-Hydroxybutanoyl-CoA <=> Crotonoyl-CoA. (R)-3-Hydroxybutanoyl-CoA <=> Crotonoyl-CoA + H2O (R03027, EC 4.2.1.55). Catalysed by 3-hydroxybutyryl-CoA dehydratase: A7L45_02280, A7L45_02305.
* 4-Hydroxybutanoic acid <=> Succinate semialdehyde. 4-Hydroxybutanoic acid + NAD+ <=> Succinate semialdehyde + NADH + H+ (R01644, EC 1.1.1.61). Catalysed by 4-hydroxybutyrate dehydrogenase: A7L45_11955.
* Vinylacetyl-CoA <=> Crotonoyl-CoA (R03031, EC 5.3.3.3). Catalysed by 4-hydroxybutyryl-CoA dehydratase / vinylacetyl-CoA-Delta-isomerase: A7L45_11985.
* Butanal <=> 1-Butanol. Butanal + NADH + H+ <=> 1-Butanol + NAD+ (R03544, EC 1.1.1.-). Catalysed by butanol dehydrogenase: A7L45_08095.
* Butanal <=> 1-Butanol. Butanal + NADPH + H+ <=> 1-Butanol + NADP+ (R03545, EC 1.1.1.-). Catalysed by butanol dehydrogenase: A7L45_08095.
* 4-Hydroxybutanoic acid <=> 4-Hydroxybutyryl-CoA. 4-Hydroxybutanoic acid + Acetyl-CoA <=> 4-Hydroxybutyryl-CoA + Acetate (R05336, EC 2.8.3.-). Catalysed by 4-hydroxybutyrate CoA-transferase: A7L45_11930, A7L45_11975.
* 4-Hydroxybutyryl-CoA <=> Crotonoyl-CoA. 4-Hydroxybutyryl-CoA <=> Crotonoyl-CoA + H2O (R10782, EC 4.2.1.120). Catalysed by 4-hydroxybutyryl-CoA dehydratase / vinylacetyl-CoA-Delta-isomerase: A7L45_11985.
* Succinyl-CoA => Succinate semialdehyde. Succinyl-CoA + NADPH + H+ <=> Succinate semialdehyde + NADP+ + CoA (R09280, EC 1.2.1.76). Catalysed by succinate-semialdehyde dehydrogenase: A7L45_11960.
* Succinyl-CoA <=> Succinate. Succinyl-CoA + Acetate <=> Acetyl-CoA + Succinate (R10343, EC 2.8.3.18). Catalysed by succinyl-CoA:acetate CoA-transferase: A7L45_11965.
* meso-2,3-Butanediol <=> (S)-Acetoin. meso-2,3-Butanediol + NAD+ <=> (S)-Acetoin + NADH + H+ (R10504, EC 1.1.1.-). Catalysed by (R,R)-butanediol dehydrogenase / meso-butanediol dehydrogenase / diacetyl reductase: A7L45_04245.
